Glycolysis in Schistosoma curassoni

Class: Carbohydrate degradation. Proteins placed by automatic annotation (unreviewed entries).

Sub-pathway: D-glyceraldehyde 3-phosphate and glycerone phosphate from D-glucose
Step 1 of 4: hexokinase (EC 2.7.1.1); glucokinase (EC 2.7.1.2); mannokinase (EC 2.7.1.7). Genes: SCUD_LOCUS2626 (A0A183JIV1)
  D-glucose + ATP = D-glucose 6-phosphate + ADP + H(+) [RHEA:17825]
  a D-hexose + ATP = a D-hexose 6-phosphate + ADP + H(+) [RHEA:22740]
  D-fructose + ATP = D-fructose 6-phosphate + ADP + H(+) [RHEA:16125]
  D-mannose + ATP = D-mannose 6-phosphate + ADP + H(+) [RHEA:11028]
Step 2 of 4: glucose-6-phosphate isomerase (EC 5.3.1.9). Genes: pgi (SCUD_LOCUS21043, A0A183L144)
  alpha-D-glucose 6-phosphate = beta-D-fructose 6-phosphate [RHEA:11816]
Step 3 of 4: 6-phosphofructokinase (EC 2.7.1.11). Genes: SCUD_LOCUS585 (A0A183JD24)
  beta-D-fructose 6-phosphate + ATP = beta-D-fructose 1,6-bisphosphate + ADP + H(+) [RHEA:16109]
Step 4 of 4: fructose-bisphosphate aldolase (EC 4.1.2.13). Genes: SCUD_LOCUS2087 (A0A183JHB3)
  beta-D-fructose 1,6-bisphosphate = D-glyceraldehyde 3-phosphate + dihydroxyacetone phosphate [RHEA:14729]

Sub-pathway: D-glyceraldehyde 3-phosphate from glycerone phosphate
Step 1 of 1: triose-phosphate isomerase (EC 5.3.1.1). Genes: SCUD_LOCUS1888 (A0A183JGR5), SCUD_LOCUS16581 (A0A183KNF3)
  D-glyceraldehyde 3-phosphate = dihydroxyacetone phosphate [RHEA:18585]

Sub-pathway: pyruvate from D-glyceraldehyde 3-phosphate
Step 1 of 5: glyceraldehyde-3-phosphate dehydrogenase (phosphorylating) (EC 1.2.1.12); glyceraldehyde-3-phosphate dehydrogenase (NAD(P)(+)) (phosphorylating) (EC 1.2.1.59). Genes: SCUD_LOCUS2536 (A0A183JIL1)
  D-glyceraldehyde 3-phosphate + phosphate + NAD(+) = (2R)-3-phospho-glyceroyl phosphate + NADH + H(+) [RHEA:10300]
Step 2 of 5: phosphoglycerate kinase (EC 2.7.2.3). Genes: SCUD_LOCUS9737 (A0A183K419), SCUD_LOCUS18334 (A0A183KTE7)
  (2R)-3-phosphoglycerate + ATP = (2R)-3-phospho-glyceroyl phosphate + ADP [RHEA:14801]
Step 5 of 5: pyruvate kinase (EC 2.7.1.40). Genes: SCUD_LOCUS12500 (A0A183KBW0), SCUD_LOCUS19913 (A0A183KXW7)
  pyruvate + ATP = phosphoenolpyruvate + ADP + H(+) [RHEA:18157]

Not placed at a step:
Other members. Genes: SCUD_LOCUS14127 (A0A183KGI0), SCUD_LOCUS17249 (A0A183KQB4)
